Organism: Ovis aries

Ligands in cell-cell communication lists:
APOE (Apolipoprotein E): listed by ConnectomeDB2025; inferred from the human pair; PMID 12167620
ENSOARG00020009753: listed by ConnectomeDB2025; inferred from the human pair; PMID 24381170
LPL (Lipoprotein lipase): listed by ConnectomeDB2025; inferred from the human pair; PMID 7592875
PLAU: listed by ConnectomeDB2025; inferred from the human pair; PMID 7592875
RELN: listed by ConnectomeDB2025; inferred from the human pair; PMID 10571240, 10571241, 12899622
SERPINE1: listed by ConnectomeDB2025; inferred from the human pair; PMID 7592875
TFPI: listed by ConnectomeDB2025; inferred from the human pair; PMID 11278667
THBS1: listed by ConnectomeDB2025; inferred from the human pair; PMID 18946489

Receptor: VLDLR